Organism: Melampsora larici-populina 98AG31. Proteins placed by automatic annotation (unreviewed entries).

Member: triose-phosphate isomerase (EC 5.3.1.1). Genes: MELLADRAFT_85707 (F4RJI0)
  D-glyceraldehyde 3-phosphate = dihydroxyacetone phosphate [RHEA:18585]
Member: phosphoenolpyruvate carboxykinase (ATP) (EC 4.1.1.49). Genes: MELLADRAFT_43190 (F4RJR2)
  oxaloacetate + ATP = phosphoenolpyruvate + ADP + CO2 [RHEA:18617]
Member: pyruvate carboxylase (EC 6.4.1.1). Genes: MELLADRAFT_43264 (F4RKC1)
  hydrogencarbonate + pyruvate + ATP = oxaloacetate + ADP + phosphate + H(+) [RHEA:20844]

Pathway: gluconeogenesis (carbohydrate biosynthesis) in Melampsora larici-populina 98AG31.
